# Glycerolipid metabolism - Anaeromyxobacter paludicola
KEGG pathway apau00561
Organism: Anaeromyxobacter paludicola (Prokaryotes > Bacteria > Myxococcota > Anaeromyxobacter)
Genes are placed on KEGG's reference pathway by orthology. The organism may not use every step.
Class: Metabolism > Lipid metabolism

## Reactions
- Glycerol => sn-Glycerol 3-phosphate. ATP + Glycerol <=> ADP + sn-Glycerol 3-phosphate (R00847, EC 2.7.1.30). Catalysed by glycerol kinase: glpK (AMPC_35810).
- Acyl phosphate + sn-Glycerol 3-phosphate => 1-Acyl-sn-glycerol 3-phosphate. Acyl phosphate + sn-Glycerol 3-phosphate <=> 1-Acyl-sn-glycerol 3-phosphate + Orthophosphate (R12241, EC 2.3.1.275). Catalysed by acyl phosphate:glycerol-3-phosphate acyltransferase: plsY (AMPC_30050).
- D-Glyceraldehyde <=> D-Glycerate. D-Glyceraldehyde + NAD+ + H2O <=> D-Glycerate + NADH + H+ (R01752, EC 1.2.1.3). Catalysed by aldehyde dehydrogenase (NAD+): AMPC_19070.
- D-Glycerate => 2-Phospho-D-glycerate. D-Glycerate + ATP <=> 2-Phospho-D-glycerate + ADP (R08572, EC 2.7.1.165). Catalysed by glycerate 2-kinase: AMPC_13440.
- Glycerol <=> D-Glyceraldehyde. Glycerol + NADP+ <=> D-Glyceraldehyde + NADPH + H+ (R01041, EC 1.1.1.2). Catalysed by alcohol dehydrogenase (NADP+): AMPC_01770, mtd (AMPC_19540).
- Acyl-[acyl-carrier protein] => Acyl phosphate. Acyl-[acyl-carrier protein] + Orthophosphate <=> Acyl phosphate + Acyl-carrier protein (R12240, EC 2.3.1.274). Catalysed by phosphate acyltransferase: plsX (AMPC_00270).
